Organism: Brassica napus
Source: MapMan bin assignment (PLAZA 5.0)

Genes assigned to this bin (4):
A01p33740 A03p42020 C01p43120 C03p51440

MapMan bin: Nucleotide metabolism > purines > ribonucleotide (RN) anabolism > N-succinyl 5-aminoimidazole-4-carboxamide RN synthase
Identifier: 6.1.1.7
Parent bin: Nucleotide metabolism > purines > ribonucleotide (RN) anabolism
